Organism: Leptospira fluminis. Proteins placed by automatic annotation (unreviewed entries).

Sub-pathway: N(2)-acetyl-L-ornithine from L-glutamate
Step 1 of 4: amino-acid N-acetyltransferase (EC 2.3.1.1); glutamate N-acetyltransferase (EC 2.3.1.35). Genes: argJ (EHO61_11650, A0A4R9GP25)
  L-glutamate + acetyl-CoA = N-acetyl-L-glutamate + CoA + H(+) [RHEA:24292]
  N(2)-acetyl-L-ornithine + L-glutamate = N-acetyl-L-glutamate + L-ornithine [RHEA:15349]
Step 2 of 4: acetylglutamate kinase (EC 2.7.2.8). Genes: argB (EHO61_05470, A0A4R9GQS9)
  N-acetyl-L-glutamate + ATP = N-acetyl-L-glutamyl 5-phosphate + ADP [RHEA:14629]
Step 3 of 4: N-acetyl-gamma-glutamyl-phosphate reductase (EC 1.2.1.38). Genes: argC (EHO61_16970, A0A4R9GKQ5)
  N-acetyl-L-glutamate 5-semialdehyde + phosphate + NADP(+) = N-acetyl-L-glutamyl 5-phosphate + NADPH + H(+) [RHEA:21588]

Sub-pathway: carbamoyl phosphate from bicarbonate
Step 1 of 1: carbamoyl-phosphate synthase (glutamine-hydrolyzing) (EC 6.3.5.5). Genes: carA (EHO61_09420, A0A4R9GP08)
  hydrogencarbonate + L-glutamine + 2 ATP + H2O = carbamoyl phosphate + L-glutamate + 2 ADP + phosphate + 2 H(+) [RHEA:18633]
  L-glutamine + H2O = L-glutamate + NH4(+) [RHEA:15889]
Step 1 of 1: carbamoyl-phosphate synthase (glutamine-hydrolyzing) (EC 6.3.5.5); carbamoyl-phosphate synthase (ammonia) (EC 6.3.4.16). Genes: carB (EHO61_15800, A0A4R9GMM9)
  hydrogencarbonate + L-glutamine + 2 ATP + H2O = carbamoyl phosphate + L-glutamate + 2 ADP + phosphate + 2 H(+) [RHEA:18633]
  hydrogencarbonate + NH4(+) + 2 ATP = carbamoyl phosphate + 2 ADP + phosphate + 2 H(+) [RHEA:18029]

Sub-pathway: L-arginine from L-ornithine and carbamoyl phosphate
Step 2 of 3: argininosuccinate synthase (EC 6.3.4.5). Genes: argG (EHO61_03825, A0A4R9GS13)
  L-citrulline + L-aspartate + ATP = 2-(N(omega)-L-arginino)succinate + AMP + diphosphate + H(+) [RHEA:10932]
Step 3 of 3: argininosuccinate lyase (EC 4.3.2.1). Genes: argH (EHO61_16520, A0A4R9GM14)
  2-(N(omega)-L-arginino)succinate = fumarate + L-arginine [RHEA:24020]

Pathway: L-arginine biosynthesis (amino-acid biosynthesis) in Leptospira fluminis.
